Pathway: altered Notch signaling pathway
Species: Chinchilla lanigera
Database: Rat Genome Database Pathway Ontology annotations
Description: A Notch signaling pathway that deviates from what its normal course should be. Aberrant Notch signaling pathway has been implicated in a number of human cancers.
Identifier: PW:0000324
Parent terms: is a Notch signaling pathway; is a altered cell-cell signaling pathway; is a altered glycoprotein signaling pathway; is a altered signaling pathway pertinent to development
Child terms with annotated genes: altered Notch signaling pathway involving the main players (4); altered Notch signaling pathway involving the macromolecules modifying the main players (2); altered Notch signaling pathway involving promoters (1)
Evidence codes: ISO sequence orthology

Genes annotated directly (2):
- Hey1 (hes related family bHLH transcription factor with YRPW motif 1): ISO PMID:12548545
- Numb (NUMB endocytic adaptor protein): ISO PMID:15492044

Further genes annotated to more specific terms (5):
Notch1 Dll3 Psen2 Jag1 Notch3
